A KEGG organism pathway
Organism: Tritonibacter scottomollicae (Prokaryotes > Bacteria > Alphaproteobacteria > Tritonibacter)
Derived from the reference map by orthology, which does not show that the pathway is active here.

Genes:
- R1T40_09020: TolC family outer membrane protein [K12340]
- secD (R1T40_06905): protein translocase subunit SecD [K03072]
- secF (R1T40_06900): protein translocase subunit SecF [K03074]
- secE (R1T40_14440): preprotein translocase subunit SecE [K03073]
- secG (R1T40_08935): preprotein translocase subunit SecG [K03075]
- secY (R1T40_14200): preprotein translocase subunit SecY [K03076]
- yajC (R1T40_06910): preprotein translocase subunit YajC [K03210]
- yidC (R1T40_14045): membrane protein insertase YidC [K03217]
- secA (R1T40_16485): preprotein translocase subunit SecA [K03070; EC 7.4.2.8]
- ftsY (R1T40_08795): signal recognition particle-docking protein FtsY [K03110]
- secB (R1T40_16185): protein-export chaperone SecB [K03071]
- ffh (R1T40_18850): signal recognition particle protein [K03106; EC 3.6.5.4]
- R1T40_02715: twin-arginine translocase TatA/TatE family subunit [K03116]
- tatB (R1T40_02720): Sec-independent protein translocase protein TatB [K03117]
- R1T40_02725: twin-arginine translocase subunit TatC [K03118]
- tssI (R1T40_03290): type VI secretion system tip protein TssI/VgrG [K11904]
- tssI (R1T40_03495): type VI secretion system tip protein TssI/VgrG [K11904]
- R1T40_00090: type VI secretion system tube protein Hcp [K11903]
- tssM (R1T40_00140): type VI secretion system membrane subunit TssM [K11891]
- icmH (R1T40_00145): type IVB secretion system protein IcmH/DotU [K11892]
- tssH (R1T40_00070): type VI secretion system ATPase TssH [K11907]

The pathway described above: Bacterial secretion system - Tritonibacter scottomollicae
KEGG pathway tsco03070
Class: Environmental Information Processing > Membrane transport
